# A6JGM7
Organism: Rattus norvegicus (translated from human by orthology)
Evidence: text mining, prediction, high-throughput screens or automatic expansion of pathway diagrams; not curated as such by hand
Identifier: A6JGM7

Text-mined or predicted regulation:
Transcription factors without a cited paper, each regulates transcription of A6JGM7: A0A8I5ZMQ8, Egr1, Fos, Foxa1, Gata2, Hnf4a, Prdm14, Tfap2c [PAZAR, DoRothEA confidence D]; Zfp263 [ENCODE-proximal, HOCOMOCO, PAZAR, DoRothEA confidence C]